Organism: Elaeis guineensis
Source: MapMan bin assignment (PLAZA 5.0)

Genes assigned to this bin (2):
- p5.00_sc00110_p0004
- p5.00_sc00481_p0006

MapMan bin: Protein modification > lipidation > Cys-linked prenylation > type-I protein prenyltransferase heterodimer > subunit alpha
Identifier: 18.3.2.1.1
Parent bin: Protein modification > lipidation > Cys-linked prenylation > type-I protein prenyltransferase heterodimer
